PpGpp biosynthesis in Actinopolyspora alba

Class: Purine metabolism. Proteins placed by automatic annotation (unreviewed entries).

Sub-pathway: ppGpp from GTP
Step 1 of 2: GTP diphosphokinase (EC 2.7.6.5). Genes: SAMN04487819_107246 (A0A1I1XKH6)
  GTP + ATP = guanosine 3'-diphosphate 5'-triphosphate + AMP [RHEA:22088]
